Organism: Neisseria wadsworthii 9715. Proteins placed by automatic annotation (unreviewed entries).

Member: aconitate hydratase (EC 4.2.1.3); 2-methylisocitrate dehydratase (EC 4.2.1.99). Genes: acnB (HMPREF9370_1756, G4CRP6)
  citrate = D-threo-isocitrate [RHEA:10336]
  (2S,3R)-3-hydroxybutane-1,2,3-tricarboxylate = 2-methyl-cis-aconitate + H2O [RHEA:17941]
Member: methylisocitrate lyase (EC 4.1.3.30). Genes: prpB (HMPREF9370_0242, G4CMD3)
  (2S,3R)-3-hydroxybutane-1,2,3-tricarboxylate = pyruvate + succinate [RHEA:16809]

Pathway: propanoate degradation (organic acid metabolism) in Neisseria wadsworthii 9715.
